Glycerol degradation via glycerol kinase pathway in Mycobacterium palustre

Class: Polyol metabolism. Proteins placed by automatic annotation (unreviewed entries).

Sub-pathway: sn-glycerol 3-phosphate from glycerol
Step 1 of 1: glycerol kinase (EC 2.7.1.30). Genes: glpK (AWC19_25955, A0A1X1ZXM2)
  glycerol + ATP = sn-glycerol 3-phosphate + ADP + H(+) [RHEA:21644]
